# Protein biosynthesis > organelle machinery > plastidial ribosome > small ribosomal subunit proteome > component psPSRP4

Organism: Tarenaya hassleriana
Source: MapMan bin assignment (PLAZA 5.0)

Genes assigned to this bin (1):
- THA.LOC104805827

Identifier: 17.7.2.2.24
Parent bin: Protein biosynthesis > organelle machinery > plastidial ribosome > small ribosomal subunit proteome
